Organism: Carpinus fangiana
Source: MapMan bin assignment (PLAZA 5.0)

Subgroup 1 (4):
Cfa014333, Cfa027124, Cfa026344, Cfa016735

Subgroup 2 (3):
Cfa004588 Cfa014306 Cfa021456

Subgroup 3 (4):
Cfa003449, Cfa004027, Cfa018084, Cfa018085

Subgroup 4 (1):
Cfa005536

MapMan bin: Lipid metabolism > lipid degradation > triacylglycerol lipase activities > diacyl-/triacylglycerol lipase activities
Identifier: 5.7.1.2
Parent bin: Lipid metabolism > lipid degradation > triacylglycerol lipase activities
Child terms with annotated genes: Lipid metabolism > lipid degradation > triacylglycerol lipase activities > diacyl-/triacylglycerol lipase activities > lipase (Patatin/SDP) (4); Lipid metabolism > lipid degradation > triacylglycerol lipase activities > diacyl-/triacylglycerol lipase activities > lipase (LIP) (3); Lipid metabolism > lipid degradation > triacylglycerol lipase activities > diacyl-/triacylglycerol lipase activities > lipase (OBL) (4); Lipid metabolism > lipid degradation > triacylglycerol lipase activities > diacyl-/triacylglycerol lipase activities > lipase (ATGL) (1)
